# Protein biosynthesis > translation initiation > Pre-Initiation Complex (PIC) module > eIF2 Met-tRNA binding factor activity > eIF2-GDP recycling complex (eIF2B)

Organism: Tripterygium wilfordii
Source: MapMan bin assignment (PLAZA 5.0)

Protein biosynthesis > translation initiation > Pre-Initiation Complex (PIC) module > eIF2 Met-tRNA binding factor activity > eIF2-GDP recycling complex (eIF2B) > component eIF2B-alpha (2):
TWI14G1096, TWI23G0788

Protein biosynthesis > translation initiation > Pre-Initiation Complex (PIC) module > eIF2 Met-tRNA binding factor activity > eIF2-GDP recycling complex (eIF2B) > component eIF2B-beta (1):
- TWI63G0088

Protein biosynthesis > translation initiation > Pre-Initiation Complex (PIC) module > eIF2 Met-tRNA binding factor activity > eIF2-GDP recycling complex (eIF2B) > component eIF2B-gamma (2):
TWI31G0483, TWI75G0256

Protein biosynthesis > translation initiation > Pre-Initiation Complex (PIC) module > eIF2 Met-tRNA binding factor activity > eIF2-GDP recycling complex (eIF2B) > component eIF2B-delta (4):
TWI15G1079, TWI74G0601, TWI77G0650, TWI81G0305

Protein biosynthesis > translation initiation > Pre-Initiation Complex (PIC) module > eIF2 Met-tRNA binding factor activity > eIF2-GDP recycling complex (eIF2B) > component eIF2B-epsilon (2):
TWI12G1275 TWI56G0710

Identifier: 17.4.1.2.3
Parent bin: Protein biosynthesis > translation initiation > Pre-Initiation Complex (PIC) module > eIF2 Met-tRNA binding factor activity
Child terms with annotated genes: Protein biosynthesis > translation initiation > Pre-Initiation Complex (PIC) module > eIF2 Met-tRNA binding factor activity > eIF2-GDP recycling complex (eIF2B) > component eIF2B-alpha (2); Protein biosynthesis > translation initiation > Pre-Initiation Complex (PIC) module > eIF2 Met-tRNA binding factor activity > eIF2-GDP recycling complex (eIF2B) > component eIF2B-beta (1); Protein biosynthesis > translation initiation > Pre-Initiation Complex (PIC) module > eIF2 Met-tRNA binding factor activity > eIF2-GDP recycling complex (eIF2B) > component eIF2B-gamma (2); Protein biosynthesis > translation initiation > Pre-Initiation Complex (PIC) module > eIF2 Met-tRNA binding factor activity > eIF2-GDP recycling complex (eIF2B) > component eIF2B-delta (4); Protein biosynthesis > translation initiation > Pre-Initiation Complex (PIC) module > eIF2 Met-tRNA binding factor activity > eIF2-GDP recycling complex (eIF2B) > component eIF2B-epsilon (2)
